MapMan bin: Protein homeostasis > protein quality control > Hsp60 chaperone system > Hsp60-co-chaperone (Hsp10)
Species: Oryza sativa ssp. indica
Database: MapMan bin assignment (PLAZA 5.0)
Identifier: 19.1.7.3
Parent bin: Protein homeostasis > protein quality control > Hsp60 chaperone system

Genes assigned to this bin (3):
- OsR498G0714840300.01
- OsR498G0306007000.01
- OsR498G1019219100.01
